Nucleotide Salvage Pathway in Oceaniovalibus guishaninsula JLT2003
Subsystem of EMBL GEMs Oceaniovalibus guishaninsula JLT2003, a genome-scale metabolic model of Oceaniovalibus guishaninsula JLT2003. It holds 89 reactions and 47 genes.
The model file names no subsystems; reactions are grouped by the subsystem or pathway that their identifiers have in BiGG, VMH, KEGG or MetaCyc, so a group may be only a fragment of its pathway.

1. 2',3'-cyclic-nucleotide phosphodiesterase (UMP) (periplasm), EC 3.1.4.16
   2',3'-Cyclic UMP + H2O -> 3'-UMP + H+  (periplasm)
   Genes: WP_007426674.1

2. 3'-nucleotidase (UMP) (periplasm), EC 3.1.3.6
   3'-UMP + H2O -> Phosphate + Uridine  (periplasm)
   Genes: WP_007426674.1

3. 2',3'-cyclic-nucleotide phosphodiesterase (CMP) (periplasm), EC 3.1.4.16
   2',3'-Cyclic CMP + H2O -> 3'-cmp + H+  (periplasm)
   Genes: WP_007426674.1

4. 3'-nucleotidase (CMP) (periplasm), EC 3.1.3.6
   3'-cmp + H2O -> Cytidine + Phosphate  (periplasm)
   Genes: WP_007426674.1

5. 2',3'-cyclic-nucleotide phosphodiesterase (AMP) (periplasm), EC 3.1.4.16
   2',3'-Cyclic AMP + H2O -> 3'-AMP + H+  (periplasm)
   Genes: WP_007426674.1

6. 3'-nucleotidase (AMP) (periplasm), EC 3.1.3.6
   3'-AMP + H2O -> Adenosine + Phosphate  (periplasm)
   Genes: WP_007426674.1

7. 2',3'-cyclic-nucleotide phosphodiesterase (GMP) (periplasm), EC 3.1.4.16
   2',3'-Cyclic GMP + H2O -> 3'-GMP + H+  (periplasm)
   Genes: WP_007426674.1

8. 3'-nucleotidase (GMP) (periplasm), EC 3.1.3.6
   3'-GMP + H2O -> Guanosine + Phosphate  (periplasm)
   Genes: WP_007426674.1

9. Adenylate kinase, EC 2.7.4.3
   AMP + ATP <-> 2 ADP  (cytosol)
   Genes: WP_007427607.1

10. Adentylate kinase (GTP), EC 2.7.4.4
   AMP + GTP <-> ADP + GDP  (cytosol)
   Genes: WP_007427607.1

11. AMP nucleosidase, EC 3.2.2.4
   AMP + H2O -> Adenine + Alpha-D-Ribose 5-phosphate  (cytosol)
   Genes: WP_040610817.1

12. Adenine deaminase, EC 3.5.4.2
   Adenine + H+ + H2O -> Hypoxanthine + Ammonium  (cytosol)
   Genes: WP_040610294.1

13. Hypoxanthine dehydrogenase, EC 1.17.1.4
   H2O + Hypoxanthine + NAD+ -> H+ + NADH + Xanthine  (cytosol)
   Genes: WP_007425846.1 or WP_040610480.1 or (WP_007426326.1 and WP_040610633.1)

14. Purine-nucleoside phosphorylase (Xanthosine), EC 2.4.2.1
   Phosphate + Xanthosine <-> Alpha-D-Ribose 1-phosphate + Xanthine  (cytosol)
   Genes: WP_007425345.1 or WP_007427951.1

15. Purine-nucleoside phosphorylase (Adenosine), EC 2.4.2.1
   Adenosine + Phosphate <-> Adenine + Alpha-D-Ribose 1-phosphate  (cytosol)
   Genes: WP_007425345.1 or WP_007427951.1

16. Purine-nucleoside phosphorylase (Deoxyadenosine), EC 2.4.2.1
   Deoxyadenosine + Phosphate <-> 2-Deoxy-D-ribose 1-phosphate + Adenine  (cytosol)
   Genes: WP_007425345.1 or WP_007427951.1

17. Deoxyuridine phosphorylase, EC 2.4.2.4
   Deoxyuridine + Phosphate <-> 2-Deoxy-D-ribose 1-phosphate + Uracil  (cytosol)
   Genes: WP_007425345.1 or WP_007426302.1

18. Purine-nucleoside phosphorylase (Deoxyguanosine), EC 2.4.2.4
   Deoxyguanosine + Phosphate <-> 2-Deoxy-D-ribose 1-phosphate + Guanine  (cytosol)
   Genes: WP_007425345.1 or WP_007427951.1

19. Purine-nucleoside phosphorylase (Deoxyinosine), EC 2.4.2.4
   Deoxyinosine + Phosphate <-> 2-Deoxy-D-ribose 1-phosphate + Hypoxanthine  (cytosol)
   Genes: WP_007425345.1 or WP_007427951.1

20. Thymidine phosphorylase, EC 2.4.2.4
   Phosphate + Thymidine <-> 2-Deoxy-D-ribose 1-phosphate + Thymine  (cytosol)
   Genes: WP_007426302.1

21. Hypoxanthine phosphoribosyltransferase (Hypoxanthine), EC 2.4.2.8
   Hypoxanthine + 5-Phospho-alpha-D-ribose 1-diphosphate -> IMP + Diphosphate  (cytosol)
   Genes: WP_007426847.1 or WP_007427473.1

22. Purine-nucleoside phosphorylase (Inosine), EC 2.4.2.15
   Inosine + Phosphate <-> Hypoxanthine + Alpha-D-Ribose 1-phosphate  (cytosol)
   Genes: WP_007425345.1 or WP_007427951.1

23. Purine-nucleoside phosphorylase (Guanosine), EC 2.4.2.15
   Guanosine + Phosphate <-> Guanine + Alpha-D-Ribose 1-phosphate  (cytosol)
   Genes: WP_007425345.1 or WP_007427951.1

24. Guanine deaminase, EC 3.5.4.3
   Guanine + H+ + H2O -> Ammonium + Xanthine  (cytosol)
   Genes: WP_007426628.1 or WP_007426750.1 or WP_007427070.1

25. Xanthine dehydrogenase, EC 1.17.1.4
   H2O + NAD+ + Xanthine -> H+ + NADH + Urate  (cytosol)
   Genes: WP_007425846.1 or WP_040610480.1 or (WP_007426326.1 and WP_040610633.1)

26. Xanthine phosphoribosyltransferase, EC 2.4.2.8
   5-Phospho-alpha-D-ribose 1-diphosphate + Xanthine -> Diphosphate + Xanthosine 5'-phosphate  (cytosol)
   Genes: WP_007426847.1

27. 5'-nucleotidase (XMP), EC 3.1.3.5
   H2O + Xanthosine 5'-phosphate -> Phosphate + Xanthosine  (cytosol)
   Genes: WP_007426674.1

28. Xanthosine hydrolase, EC 3.2.2.1
   H2O + Xanthosine -> D-Ribose + Xanthine  (cytosol)
   Genes: WP_007425874.1 or WP_007426571.1

29. Guanine phosphoribosyltransferase, EC 2.4.2.8
   Guanine + 5-Phospho-alpha-D-ribose 1-diphosphate -> GMP + Diphosphate  (cytosol)
   Genes: WP_007426847.1 or WP_007427473.1

30. Guanylate kinase (GMP:ATP), EC 2.7.4.8
   ATP + GMP <-> ADP + GDP  (cytosol)
   Genes: WP_007425856.1

31. 5'-nucleotidase (GMP), EC 3.1.3.5
   GMP + H2O -> Guanosine + Phosphate  (cytosol)
   Genes: WP_007426674.1

32. Uracil phosphoribosyltransferase, EC 2.4.2.9
   5-Phospho-alpha-D-ribose 1-diphosphate + Uracil -> Diphosphate + UMP  (cytosol)
   Genes: WP_007426305.1

33. 5'-nucleotidase (UMP), EC 3.1.3.5
   H2O + UMP -> Phosphate + Uridine  (cytosol)
   Genes: WP_007426674.1

34. UMP kinase, EC 2.7.4.4
   ATP + UMP <-> ADP + UDP  (cytosol)
   Genes: WP_007425403.1 or WP_007427504.1

35. ATP amine hydrolysis (spontaneous), EC 3.5.4.18
   ATP + H+ + H2O -> ITP + Ammonium  (cytosol)
   Genes: none (spontaneous)

36. Adentylate kinase (ITP)
   AMP + ITP <-> ADP + IDP  (cytosol)
   Genes: WP_007427607.1

37. Nucleoside triphosphate pyrophosphorylase (itp), EC 3.6.1.8
   H2O + ITP -> H+ + IMP + Diphosphate  (cytosol)
   Genes: WP_007426655.1

38. Cytosine deaminase, EC 3.5.4.1
   Cytosine + H+ + H2O -> Ammonium + Uracil  (cytosol)
   Genes: WP_007427895.1 or WP_040610331.1

39. Cytidylate kinase (CMP), EC 2.7.4.25
   ATP + CMP <-> ADP + CDP  (cytosol)
   Genes: WP_007425403.1

40. Nucleoside-diphosphate kinase (ATP:CDP), EC 2.7.4.6
   ATP + CDP <-> ADP + CTP  (cytosol)
   Genes: WP_007425205.1

41. Nucleoside triphosphate pyrophosphorylase (ctp), EC 3.6.1.8
   CTP + H2O -> CMP + H+ + Diphosphate  (cytosol)
   Genes: WP_007425188.1 or WP_007426612.1

42. Ribonucleoside-diphosphate reductase (CDP), EC 1.17.4.1
   CDP + Reduced thioredoxin -> DCDP + H2O + Oxidized thioredoxin  (cytosol)
   Genes: WP_007425525.1 or WP_007426677.1 or WP_007427349.1 or WP_040610835.1

43. Cytidylate kinase (dCMP), EC 2.7.4.25
   ATP + DCMP <-> ADP + DCDP  (cytosol)
   Genes: WP_007425403.1

44. Nucleoside-diphosphate kinase (ATP:dCDP), EC 2.7.4.6
   ATP + DCDP <-> ADP + DCTP  (cytosol)
   Genes: WP_007425205.1

45. DCTP deaminase, EC 3.5.4.13
   DCTP + H+ + H2O -> DUTP + Ammonium  (cytosol)
   Genes: WP_007425796.1

46. DUTP diphosphatase, EC 3.6.1.23
   DUTP + H2O -> DUMP + H+ + Diphosphate  (cytosol)
   Genes: WP_040610885.1

47. 5'-nucleotidase (dUMP), EC 3.1.3.89
   DUMP + H2O -> Deoxyuridine + Phosphate  (cytosol)
   Genes: WP_007426674.1

48. Deoxyuridine kinase (ATP:Deoxyuridine), EC 2.7.1.21
   ATP + Deoxyuridine -> ADP + DUMP + H+  (cytosol)
   Genes: WP_007426899.1

49. Thymidylate synthase, EC 2.1.1.45
   DUMP + 5,10-Methylenetetrahydrofolate -> 7,8-Dihydrofolate + DTMP  (cytosol)
   Genes: WP_007425520.1

50. DTMP kinase, EC 2.7.4.9
   ATP + DTMP <-> ADP + DTDP  (cytosol)
   Genes: WP_007425651.1

51. Nucleoside-diphosphate kinase (ATP:dTDP), EC 2.7.4.6
   ATP + DTDP <-> ADP + DTTP  (cytosol)
   Genes: WP_007425205.1

52. Nucleoside triphosphate pyrophosphorylase (dttp), EC 3.6.1.19
   DTTP + H2O -> DTMP + H+ + Diphosphate  (cytosol)
   Genes: WP_007425188.1

53. 5'-nucleotidase (dTMP), EC 3.1.3.89
   DTMP + H2O -> Phosphate + Thymidine  (cytosol)
   Genes: WP_007426674.1

54. Thymidine kinase (ATP:thymidine), EC 2.7.1.21
   ATP + Thymidine -> ADP + DTMP + H+  (cytosol)
   Genes: WP_007426899.1

55. Uridylate kinase (dUMP), EC 2.7.4.9
   ATP + DUMP <-> ADP + DUDP  (cytosol)
   Genes: WP_007427504.1

56. Nucleoside-diphosphate kinase (ATP:dUDP), EC 2.7.4.6
   ATP + DUDP <-> ADP + DUTP  (cytosol)
   Genes: WP_007425205.1

57. Nucleoside triphosphate pyrophosphorylase (dctp), EC 3.6.1.65
   DCTP + H2O -> DCMP + H+ + Diphosphate  (cytosol)
   Genes: WP_007425188.1 or WP_007426612.1

58. 5'-nucleotidase (dCMP), EC 3.1.3.89
   DCMP + H2O -> Deoxycytidine + Phosphate  (cytosol)
   Genes: WP_007426674.1

59. Deoxycytidine deaminase, EC 3.5.4.5
   Deoxycytidine + H+ + H2O -> Deoxyuridine + Ammonium  (cytosol)
   Genes: WP_007426301.1

60. Diguanylate cyclase
   2 GTP -> 2 Diphosphate + Cyclic diguanosine monophosphate  (cytosol)
   Genes: WP_007426787.1 or WP_007427464.1 or WP_052026124.1 or WP_083848191.1

61. GTP amine hydrolysis (spontaneous)
   GTP + H+ + H2O -> Ammonium + XTP  (cytosol)
   Genes: none (spontaneous)

62. Nucleoside triphosphate pyrophosphorylase (xtp), EC 3.6.1.66
   H2O + XTP -> H+ + Diphosphate + Xanthosine 5'-phosphate  (cytosol)
   Genes: WP_007426655.1

63. Linear diguanylate phosphodiesterase
   H2O + 5-Phosphoguanylyl(3->5)guanosine -> 2 GMP + H+  (cytosol)

64. Nucleoside-diphosphate kinase (ATP:GDP), EC 2.7.4.6
   ATP + GDP <-> ADP + GTP  (cytosol)
   Genes: WP_007425205.1

65. Nucleoside-diphosphate kinase (ATP:UDP), EC 2.7.4.6
   ATP + UDP <-> ADP + UTP  (cytosol)
   Genes: WP_007425205.1

66. Nucleoside triphosphate pyrophosphorylase (utp), EC 3.6.1.8
   H2O + UTP -> H+ + Diphosphate + UMP  (cytosol)
   Genes: WP_007425188.1

67. Ribonucleoside-triphosphate reductase (UTP) (flavodoxin)
   UTP + Flavodoxin (reduced) - obsolete -> DUTP + H2O + Flavodoxin (oxidized) - obsolete  (cytosol)

68. Nicotinate-nucleotide adenylyltransferase, EC 2.7.7.18
   ATP + H+ + Nicotinate D-ribonucleotide <-> Deamino-NAD+ + Diphosphate  (cytosol)
   Genes: WP_083848172.1

69. 5'-nucleotidase (CMP), EC 3.1.3.91
   CMP + H2O -> Cytidine + Phosphate  (cytosol)
   Genes: WP_007426674.1

70. Cytidine deaminase, EC 3.5.4.5
   Cytidine + H+ + H2O -> Ammonium + Uridine  (cytosol)
   Genes: WP_007426301.1

71. 5'-nucleotidase (AMP), EC 3.1.3.5
   AMP + H2O -> Adenosine + Phosphate  (cytosol)
   Genes: WP_007426674.1

72. Adenosine deaminase, EC 3.5.4.4
   Adenosine + H+ + H2O -> Inosine + Ammonium  (cytosol)
   Genes: WP_083848214.1

73. Inosine hydrolase, EC 3.2.2.8
   H2O + Inosine -> Hypoxanthine + D-Ribose  (cytosol)
   Genes: WP_007425874.1 or WP_007426571.1

74. Adenosine kinase, EC 2.7.1.74
   Adenosine + ATP -> ADP + AMP + H+  (cytosol)
   Genes: WP_007425436.1 or WP_007427607.1

75. Nucleoside triphosphate pyrophosphorylase (gtp), EC 3.6.1.8
   GTP + H2O -> GMP + H+ + Diphosphate  (cytosol)
   Genes: WP_007425188.1 or WP_007426612.1

76. Nucleoside triphosphate pyrophosphorylase (atp), EC 3.6.1.8
   ATP + H2O -> AMP + H+ + Diphosphate  (cytosol)
   Genes: WP_007425188.1

77. Ribonucleoside-diphosphate reductase (ADP), EC 1.17.4.1
   ADP + Reduced thioredoxin -> DADP + H2O + Oxidized thioredoxin  (cytosol)
   Genes: WP_007425525.1 or WP_007426677.1 or WP_007427349.1 or WP_040610835.1

78. Deoxyadenylate kinase, EC 2.7.4.3
   ATP + DAMP <-> ADP + DADP  (cytosol)
   Genes: WP_007426643.1 or WP_007427607.1

79. Nucleoside-diphosphate kinase (ATP:dADP), EC 2.7.4.6
   ATP + DADP <-> ADP + DATP  (cytosol)
   Genes: WP_007425205.1

80. Nucleoside triphosphate pyrophosphorylase (datp), EC 3.6.1.19
   DATP + H2O -> DAMP + H+ + Diphosphate  (cytosol)
   Genes: WP_007425188.1

81. 5'-nucleotidase (dAMP), EC 3.1.3.89
   DAMP + H2O -> Deoxyadenosine + Phosphate  (cytosol)
   Genes: WP_007426674.1

82. Deoxyadenosine deaminase, EC 3.5.4.4
   Deoxyadenosine + H+ + H2O -> Deoxyinosine + Ammonium  (cytosol)
   Genes: WP_083848214.1

83. Ribonucleoside-diphosphate reductase (GDP), EC 1.17.4.1
   GDP + Reduced thioredoxin -> DGDP + H2O + Oxidized thioredoxin  (cytosol)
   Genes: WP_007425525.1 or WP_007426677.1 or WP_007427349.1 or WP_040610835.1

84. Deoxyguanylate kinase (dGMP:ATP), EC 2.7.4.8
   ATP + DGMP <-> ADP + DGDP  (cytosol)
   Genes: WP_007425856.1

85. Nucleoside-diphosphate kinase (ATP:dGDP), EC 2.7.4.6
   ATP + DGDP <-> ADP + DGTP  (cytosol)
   Genes: WP_007425205.1

86. Nucleoside triphosphate pyrophosphorylase (dgtp), EC 3.6.1.19
   DGTP + H2O -> DGMP + H+ + Diphosphate  (cytosol)
   Genes: WP_007425188.1 or WP_007426612.1

87. 5'-nucleotidase (dGMP), EC 3.1.3.89
   DGMP + H2O -> Deoxyguanosine + Phosphate  (cytosol)
   Genes: WP_007426674.1

88. Nucleoside triphosphate tripolyhydrolase, EC 3.1.5.1
   DGTP + H2O -> Deoxyguanosine + Inorganic triphosphate  (cytosol)
   Genes: WP_007425784.1

89. Ribonucleoside-diphosphate reductase (UDP), EC 1.17.4.1
   Reduced thioredoxin + UDP -> DUDP + H2O + Oxidized thioredoxin  (cytosol)
   Genes: WP_007425525.1 or WP_007426677.1 or WP_007427349.1 or WP_040610835.1